L-alanine degradation via dehydrogenase pathway in Streptococcus intermedius B196

Class: Amino-acid degradation. Proteins placed by automatic annotation (unreviewed entries).

Sub-pathway: NH(3) and pyruvate from L-alanine
Step 1 of 1: alanine dehydrogenase (EC 1.4.1.1). Genes: ald (SIR_0703, T1ZCV0)
  L-alanine + NAD(+) + H2O = pyruvate + NH4(+) + NADH + H(+) [RHEA:18405]
